ecModel_batch (Yeast-Species-GEMs, ec_Eremothecium_sinecaudum_GEM): Fatty acid metabolism
Organism: Eremothecium sinecaudum
144 reactions and 23 genes.

1. acetyl-CoA C-acyltransferase (palmitoyl-CoA) (r_0100), EC 2.3.1.16
   3-oxooctadecanoyl-CoA + CoA -> acetyl-CoA + palmitoyl-CoA  (peroxisome)
   Genes: POT1 [A0A0X8HWX1_9SACH]

2. acyl-CoA oxidase (hexadecanoyl-CoA) (r_0123), EC 1.3.3.6
   oxygen + palmitoyl-CoA -> hexadec-2-enoyl-CoA + hydrogen peroxide  (peroxisome)
   Genes: POX1 [A0A0X8HW00_9SACH]

3. fatty-acid--CoA ligase (hexadecanoate) (reversible) (r_0402_REV), EC 6.2.1.3
   AMP + diphosphate + palmitoyl-CoA -> ATP + CoA + palmitate  (peroxisome)
   Genes: FAA2 [A0A0X8HSS5_9SACH]

4. fatty-acid--CoA ligase (hexadecanoate) (r_0402), EC 6.2.1.3
   ATP + CoA + palmitate -> AMP + diphosphate + palmitoyl-CoA  (peroxisome)
   Genes: FAA2 [A0A0X8HSS5_9SACH]

5. acetyl-CoA C-acyltransferase (tetracosanoyl-CoA) (r_0101), EC 2.3.1.16
   3-oxohexacosanoyl-CoA + CoA -> acetyl-CoA + tetracosanoyl-CoA  (peroxisome)
   Genes: POT1 [A0A0X8HWX1_9SACH]

6. acyl-CoA oxidase (tetracosanoyl-CoA) (r_2241), EC 1.3.3.6
   oxygen + tetracosanoyl-CoA -> hydrogen peroxide + trans-tetracos-2-enoyl-CoA  (peroxisome)
   Genes: POX1 [A0A0X8HW00_9SACH]

7. acetyl-CoA C-acyltransferase (myristoyl-CoA) (r_0102), EC 2.3.1.16
   3-oxopalmitoyl-CoA + CoA -> acetyl-CoA + myristoyl-CoA  (peroxisome)
   Genes: POT1 [A0A0X8HWX1_9SACH]

8. acyl-CoA oxidase (tetradecanoyl-CoA) (r_0125), EC 1.3.3.6
   myristoyl-CoA + oxygen -> hydrogen peroxide + trans-tetradec-2-enoyl-CoA  (peroxisome)
   Genes: POX1 [A0A0X8HW00_9SACH]

9. fatty-acid--CoA ligase (tetradecanoate) (reversible) (r_0412_REV), EC 6.2.1.3
   AMP + diphosphate + myristoyl-CoA -> ATP + CoA + myristate  (peroxisome)
   Genes: FAA2 [A0A0X8HSS5_9SACH]

10. fatty-acid--CoA ligase (tetradecanoate) (r_0412), EC 6.2.1.3
   ATP + CoA + myristate -> AMP + diphosphate + myristoyl-CoA  (peroxisome)
   Genes: FAA2 [A0A0X8HSS5_9SACH]

11. acetyl-CoA C-acyltransferase (lauroyl-CoA) (r_0105), EC 2.3.1.16
   3-oxotetradecanoyl-CoA + CoA -> acetyl-CoA + lauroyl-CoA  (peroxisome)
   Genes: POT1 [A0A0X8HWX1_9SACH]

12. acyl-CoA oxidase (dodecanoyl-CoA) (r_0121), EC 1.3.3.6
   lauroyl-CoA + oxygen -> hydrogen peroxide + trans-dodec-2-enoyl-CoA  (peroxisome)
   Genes: POX1 [A0A0X8HW00_9SACH]

13. fatty-acid--CoA ligase (dodecanoate) (reversible) (r_0400_REV), EC 6.2.1.3
   AMP + diphosphate + lauroyl-CoA -> ATP + CoA + laurate  (peroxisome)
   Genes: FAA2 [A0A0X8HSS5_9SACH]

14. fatty-acid--CoA ligase (dodecanoate) (r_0400), EC 6.2.1.3
   ATP + CoA + laurate -> AMP + diphosphate + lauroyl-CoA  (peroxisome)
   Genes: FAA2 [A0A0X8HSS5_9SACH]

15. acetyl-CoA C-acyltransferase (octanoyl-CoA) (r_0106), EC 2.3.1.16
   3-oxodecanoyl-CoA + CoA -> acetyl-CoA + octanoyl-CoA  (peroxisome)
   Genes: POT1 [A0A0X8HWX1_9SACH]

16. acyl-CoA oxidase (octanoyl-CoA) (r_2238), EC 1.3.3.6
   octanoyl-CoA + oxygen -> hydrogen peroxide + trans-oct-2-enoyl-CoA  (peroxisome)
   Genes: POX1 [A0A0X8HW00_9SACH]

17. fatty-acid--CoA ligase (octanoate) (reversible) (r_0410_REV), EC 6.2.1.3
   AMP + diphosphate + octanoyl-CoA -> ATP + CoA + octanoate  (peroxisome)
   Genes: FAA2 [A0A0X8HSS5_9SACH]

18. fatty-acid--CoA ligase (octanoate) (r_0410), EC 6.2.1.3
   ATP + CoA + octanoate -> AMP + diphosphate + octanoyl-CoA  (peroxisome)
   Genes: FAA2 [A0A0X8HSS5_9SACH]

19. acetyl-CoA C-acyltransferase (decanoyl-CoA) (r_0107), EC 2.3.1.16
   3-oxolauroyl-CoA + CoA -> acetyl-CoA + decanoyl-CoA  (peroxisome)
   Genes: POT1 [A0A0X8HWX1_9SACH]

20. acyl-CoA oxidase (decanoyl-CoA) (r_0120), EC 1.3.3.6
   decanoyl-CoA + oxygen -> hydrogen peroxide + trans-dec-2-enoyl-CoA  (peroxisome)
   Genes: POX1 [A0A0X8HW00_9SACH]

21. fatty-acid--CoA ligase (decanoate) (reversible) (r_0399_REV), EC 6.2.1.3
   AMP + decanoyl-CoA + diphosphate -> ATP + CoA + decanoate  (peroxisome)
   Genes: FAA2 [A0A0X8HSS5_9SACH]

22. fatty-acid--CoA ligase (decanoate) (r_0399), EC 6.2.1.3
   ATP + CoA + decanoate -> AMP + decanoyl-CoA + diphosphate  (peroxisome)
   Genes: FAA2 [A0A0X8HSS5_9SACH]

23. acyl-CoA oxidase (hexacosanoyl-CoA) (r_0122), EC 1.3.3.6
   hexacosanoyl-CoA + oxygen -> hydrogen peroxide + trans-hexacos-2-enoyl-CoA  (peroxisome)
   Genes: POX1 [A0A0X8HW00_9SACH]

24. enoyl-ACP reductase (butanoyl-ACP) (r_2151), EC 1.3.1.104
   H+ + NADPH + trans-but-2-enoyl-ACP -> NADP(+) + butanoyl-ACP  (mitochondrion)
   Genes: ETR1 [A0A0X8HV63_9SACH]

25. B-ketoacyl-ACP synthase (3-oxo-hexanoyl-ACP) (r_2143), EC 2.3.1.41
   carboxyacetyl-ACP + H+ + butanoyl-ACP -> CO2 + ACP1 + 3-oxo-hexanoyl-ACP  (mitochondrion)
   Genes: CEM1 [A0A109UYR4_9SACH] and ACP1 [A0A0X8HQ43_9SACH]

26. malonyl-CoA-ACP transacylase (r_0721), EC 2.3.1.39
   malonyl-CoA + ACP1 -> carboxyacetyl-ACP + CoA  (mitochondrion)
   Genes: ACP1 [A0A0X8HQ43_9SACH] and MCT1 [A0A120K1V4_9SACH]

27. B-ketoacyl-ACP synthase (acetoacetyl-ACP) (r_2142), EC 2.3.1.41
   acetyl-ACP + carboxyacetyl-ACP + H+ -> CO2 + ACP1 + acetoacetyl-ACP  (mitochondrion)
   Genes: CEM1 [A0A109UYR4_9SACH] and ACP1 [A0A0X8HQ43_9SACH]

28. 3-oxoacyl-ACP reductase (3-hydroxybutanoyl-ACP) (r_2145), EC 1.1.1.100
   H+ + NADPH + acetoacetyl-ACP -> NADP(+) + 3-hydroxybutanoyl-ACP  (mitochondrion)
   Genes: OAR1 [A0A109UZ62_9SACH]

29. B-ketoacyl-ACP synthase (3-oxo-octanoyl-ACP) (r_2144), EC 2.3.1.41
   carboxyacetyl-ACP + H+ + hexanoyl-ACP -> CO2 + ACP1 + 3-oxo-octanoyl-ACP  (mitochondrion)
   Genes: CEM1 [A0A109UYR4_9SACH] and ACP1 [A0A0X8HQ43_9SACH]

30. 3-oxoacyl-ACP reductase (3-hydroxyoctanoyl-ACP) (r_2147), EC 1.1.1.100
   H+ + NADPH + 3-oxo-octanoyl-ACP -> NADP(+) + 3-hydroxyoctanoyl-ACP  (mitochondrion)
   Genes: OAR1 [A0A109UZ62_9SACH]

31. malonyl-CoA-ACP transacylase (reversible) (r_0721_REV), EC 2.3.1.39
   carboxyacetyl-ACP + CoA -> malonyl-CoA + ACP1  (mitochondrion)
   Genes: ACP1 [A0A0X8HQ43_9SACH] and MCT1 [A0A120K1V4_9SACH]

32. 3-oxoacyl-ACP reductase (3-hydroxyhexanoyl-ACP) (r_2146), EC 1.1.1.100
   H+ + NADPH + 3-oxo-hexanoyl-ACP -> NADP(+) + 3-hydroxyhexanoyl-ACP  (mitochondrion)
   Genes: OAR1 [A0A109UZ62_9SACH]

33. enoyl-ACP reductase (hexanoyl-ACP) (r_2152), EC 1.3.1.104
   H+ + NADPH + trans-hex-2-enoyl-ACP -> NADP(+) + hexanoyl-ACP  (mitochondrion)
   Genes: ETR1 [A0A0X8HV63_9SACH]

34. enoyl-ACP reductase (octanoyl-ACP) (r_2153), EC 1.3.1.104
   H+ + NADPH + trans-oct-2-enoyl-ACP -> NADP(+) + octanoyl-ACP  (mitochondrion)
   Genes: ETR1 [A0A0X8HV63_9SACH]

35. acetyl-CoA C-acyltransferase (acetyl-CoA) (r_2283), EC 2.3.1.16
   CoA + acetoacetyl-CoA -> 2 acetyl-CoA  (peroxisome)
   Genes: POT1 [A0A0X8HWX1_9SACH]

36. acetyl-CoA C-acyltransferase (butanoyl-CoA) (r_2284), EC 2.3.1.16
   CoA + 3-oxohexanoyl-CoA -> acetyl-CoA + butanoyl-CoA  (peroxisome)
   Genes: POT1 [A0A0X8HWX1_9SACH]

37. acyl-CoA oxidase (butanoyl-CoA) (r_2236), EC 1.3.3.6
   oxygen + butanoyl-CoA -> hydrogen peroxide + but-2-enoyl-CoA  (peroxisome)
   Genes: POX1 [A0A0X8HW00_9SACH]

38. acetyl-CoA C-acyltransferase (hexanoyl-CoA) (r_2285), EC 2.3.1.16
   CoA + 3-oxooctanoyl-CoA -> acetyl-CoA + hexanoyl-CoA  (peroxisome)
   Genes: POT1 [A0A0X8HWX1_9SACH]

39. acyl-CoA oxidase (hexanoyl-CoA) (r_2237), EC 1.3.3.6
   oxygen + hexanoyl-CoA -> hydrogen peroxide + trans-hex-2-enoyl-CoA  (peroxisome)
   Genes: POX1 [A0A0X8HW00_9SACH]

40. acetyl-CoA C-acyltransferase (stearoyl-CoA) (r_2286), EC 2.3.1.16
   CoA + 3-oxoicosanoyl-CoA -> acetyl-CoA + stearoyl-CoA  (peroxisome)
   Genes: POT1 [A0A0X8HWX1_9SACH]

41. acyl-CoA oxidase (octadecanoyl-CoA) (r_0124), EC 1.3.3.6
   oxygen + stearoyl-CoA -> hydrogen peroxide + trans-octadec-2-enoyl-CoA  (peroxisome)
   Genes: POX1 [A0A0X8HW00_9SACH]

42. fatty-acid--CoA ligase (octadecanoate), peroxisome (reversible) (r_2207_REV), EC 6.2.1.3
   AMP + diphosphate + stearoyl-CoA -> ATP + CoA + stearate  (peroxisome)
   Genes: FAA2 [A0A0X8HSS5_9SACH]

43. fatty-acid--CoA ligase (octadecanoate), peroxisome (r_2207), EC 6.2.1.3
   ATP + CoA + stearate -> AMP + diphosphate + stearoyl-CoA  (peroxisome)
   Genes: FAA2 [A0A0X8HSS5_9SACH]

44. acetyl-CoA C-acyltransferase (icosanoyl-CoA) (r_2287), EC 2.3.1.16
   CoA + 3-oxodocosanoyl-CoA -> acetyl-CoA + icosanoyl-CoA  (peroxisome)
   Genes: POT1 [A0A0X8HWX1_9SACH]

45. acyl-CoA oxidase (icosanoyl-CoA) (r_2239), EC 1.3.3.6
   oxygen + icosanoyl-CoA -> hydrogen peroxide + trans-icos-2-enoyl-CoA  (peroxisome)
   Genes: POX1 [A0A0X8HW00_9SACH]

46. acetyl-CoA C-acyltransferase (docosanoyl-CoA) (r_2288), EC 2.3.1.16
   CoA + 3-oxotetracosanoyl-CoA -> acetyl-CoA + docosanoyl-CoA  (peroxisome)
   Genes: POT1 [A0A0X8HWX1_9SACH]

47. acyl-CoA oxidase (docosanoyl-CoA) (r_2240), EC 1.3.3.6
   oxygen + docosanoyl-CoA -> hydrogen peroxide + trans-docos-2-enoyl-CoA  (peroxisome)
   Genes: POX1 [A0A0X8HW00_9SACH]

48. acetyl-CoA C-acyltransferase (cis-tetradec-7-enoyl-CoA) (r_2289), EC 2.3.1.16
   CoA + 3-oxo-cis-hexadec-9-enoyl-CoA -> acetyl-CoA + cis-tetradec-7-enoyl-CoA  (peroxisome)
   Genes: POT1 [A0A0X8HWX1_9SACH]

49. acyl-CoA oxidase (cis-tetradec-7-enoyl-CoA) (r_2243), EC 1.3.3.6
   oxygen + cis-tetradec-7-enoyl-CoA -> hydrogen peroxide + trans-2,cis-7-tetradecadienoyl-CoA  (peroxisome)
   Genes: POX1 [A0A0X8HW00_9SACH]

50. acetyl-CoA C-acyltransferase (cis-dodec-5-enoyl-CoA) (r_2290), EC 2.3.1.16
   CoA + 3-oxo-cis-tetradec-7-enoyl-CoA -> acetyl-CoA + cis-dodec-5-enoyl-CoA  (peroxisome)
   Genes: POT1 [A0A0X8HWX1_9SACH]

51. acyl-CoA oxidase (cis-dodec-5-enoyl-CoA) (r_2244), EC 1.3.3.6
   oxygen + cis-dodec-5-enoyl-CoA -> hydrogen peroxide + trans-2,cis-5-dodecadienoyl-CoA  (peroxisome)
   Genes: POX1 [A0A0X8HW00_9SACH]

52. acetyl-CoA C-acyltransferase (cis-dec-3-enoyl-CoA) (r_2291), EC 2.3.1.16
   CoA + 3-oxo-cis-dodec-5-enoyl-CoA -> acetyl-CoA + cis-dec-3-enoyl-CoA  (peroxisome)
   Genes: POT1 [A0A0X8HWX1_9SACH]

53. acetyl-CoA C-acyltransferase (cis-hexadec-7-enoyl-CoA) (r_2292), EC 2.3.1.16
   CoA + 3-oxo-cis-octadec-9-enoyl-CoA -> acetyl-CoA + cis-hexadec-7-enoyl-CoA  (peroxisome)
   Genes: POT1 [A0A0X8HWX1_9SACH]

54. acyl-CoA oxidase (cis-hexadec-7-enoyl-CoA) (r_2246), EC 1.3.3.6
   oxygen + cis-hexadec-7-enoyl-CoA -> hydrogen peroxide + trans-2,cis-7-hexadecadienoyl-CoA  (peroxisome)
   Genes: POX1 [A0A0X8HW00_9SACH]

55. acetyl-CoA C-acyltransferase (cis-tetradec-5-enoyl-CoA) (r_2293), EC 2.3.1.16
   CoA + 3-oxo-cis-hexadec-7-enoyl-CoA -> acetyl-CoA + cis-tetradec-5-enoyl-CoA  (peroxisome)
   Genes: POT1 [A0A0X8HWX1_9SACH]

56. acyl-CoA oxidase (cis-tetradec-5-enoyl-CoA) (r_2247), EC 1.3.3.6
   oxygen + cis-tetradec-5-enoyl-CoA -> hydrogen peroxide + trans-2,cis-5-tetradecadienoyl-CoA  (peroxisome)
   Genes: POX1 [A0A0X8HW00_9SACH]

57. acetyl-CoA C-acyltransferase (cis-dodec-3-enoyl-CoA) (r_2294), EC 2.3.1.16
   CoA + 3-oxo-cis-tetradec-5-enoyl-CoA -> acetyl-CoA + cis-dodec-3-enoyl-CoA  (peroxisome)
   Genes: POT1 [A0A0X8HWX1_9SACH]

58. B-ketoacyl-CoA reductase ((S)-3-hydroxytetradecanoyl-CoA) (No1) (r_2161No1)
   H+ [endoplasmic reticulum membrane] + 3-oxotetradecanoyl-CoA [endoplasmic reticulum membrane] + NADPH [endoplasmic reticulum membrane] + 3.1928e-07 prot_A0A0X8HST4 [cytoplasm] -> NADP(+) [endoplasmic reticulum membrane] + (S)-3-hydroxytetradecanoyl-CoA [endoplasmic reticulum membrane]
   Genes: IFA38 [A0A0X8HST4_9SACH]

59. B-hydroxyacyl-CoA dehydratase (trans-tetradec-2-enoyl-CoA) (r_2168), EC 4.2.1.134
   (S)-3-hydroxytetradecanoyl-CoA -> H2O + trans-tetradec-2-enoyl-CoA  (endoplasmic reticulum membrane)
   Genes: PHS1 [A0A109UY94_9SACH]

60. trans-2-enoyl-CoA reductase (n-C14:0CoA) (r_2175), EC 1.3.1.93
   H+ + NADPH + trans-tetradec-2-enoyl-CoA -> myristoyl-CoA + NADP(+)  (endoplasmic reticulum membrane)
   Genes: TSC13 [A0A109UX27_9SACH]

61. fatty-acid--CoA ligase (tetradecanoate), ER membrane (reversible) (r_2195_REV), EC 6.2.1.3
   myristoyl-CoA + AMP + diphosphate -> CoA + ATP + myristate  (endoplasmic reticulum membrane)
   Genes: FAA4 [YMR246W] or AW171_hschr2408 [A0A120K110_9SACH]

62. fatty-acid--CoA ligase (tetradecanoate), ER membrane (r_2195), EC 6.2.1.3
   CoA + ATP + myristate -> myristoyl-CoA + AMP + diphosphate  (endoplasmic reticulum membrane)
   Genes: FAA4 [YMR246W] or AW171_hschr2408 [A0A120K110_9SACH]

63. B-hydroxyacyl-CoA dehydratase (trans-tetradec-2-enoyl-CoA) (reversible) (r_2168_REV), EC 4.2.1.134
   H2O + trans-tetradec-2-enoyl-CoA -> (S)-3-hydroxytetradecanoyl-CoA  (endoplasmic reticulum membrane)
   Genes: PHS1 [A0A109UY94_9SACH]

64. B-ketoacyl-CoA reductase ((S)-3-hydroxypalmitoyl-CoA) (No1) (r_2162No1)
   H+ [endoplasmic reticulum membrane] + 3-oxopalmitoyl-CoA [endoplasmic reticulum membrane] + NADPH [endoplasmic reticulum membrane] + 3.1928e-07 prot_A0A0X8HST4 [cytoplasm] -> NADP(+) [endoplasmic reticulum membrane] + (S)-3-hydroxypalmitoyl-CoA [endoplasmic reticulum membrane]
   Genes: IFA38 [A0A0X8HST4_9SACH]

65. B-hydroxyacyl-CoA dehydratase (trans-hexadec-2-enoyl-CoA) (r_2169), EC 4.2.1.134
   (S)-3-hydroxypalmitoyl-CoA -> H2O + trans-hexadec-2-enoyl-CoA  (endoplasmic reticulum membrane)
   Genes: PHS1 [A0A109UY94_9SACH]

66. trans-2-enoyl-CoA reductase (n-C16:0CoA) (r_2176), EC 1.3.1.93
   H+ + NADPH + trans-hexadec-2-enoyl-CoA -> palmitoyl-CoA + NADP(+)  (endoplasmic reticulum membrane)
   Genes: TSC13 [A0A109UX27_9SACH]

67. fatty-acid--CoA ligase (hexadecanoate), ER membrane (reversible) (r_2196_REV), EC 6.2.1.3
   palmitoyl-CoA + AMP + diphosphate -> CoA + ATP + palmitate  (endoplasmic reticulum membrane)
   Genes: FAA4 [YMR246W] or AW171_hschr2408 [A0A120K110_9SACH]

68. fatty-acid--CoA ligase (hexadecanoate), ER membrane (r_2196), EC 6.2.1.3
   CoA + ATP + palmitate -> palmitoyl-CoA + AMP + diphosphate  (endoplasmic reticulum membrane)
   Genes: FAA4 [YMR246W] or AW171_hschr2408 [A0A120K110_9SACH]

69. elongase II (3-oxooctadecanoyl-CoA) (No1) (r_2156No1)
   malonyl-CoA [endoplasmic reticulum membrane] + H+ [endoplasmic reticulum membrane] + palmitoyl-CoA [endoplasmic reticulum membrane] + 0.00010288 prot_A0A120K1P1 [cytoplasm] -> CO2 [endoplasmic reticulum membrane] + CoA [endoplasmic reticulum membrane] + 3-oxooctadecanoyl-CoA [endoplasmic reticulum membrane]
   Genes: ELO2 [A0A120K1P1_9SACH]

70. B-ketoacyl-CoA reductase (3-hydroxyoctadecanoyl-CoA) (No1) (r_2163No1)
   H+ [endoplasmic reticulum membrane] + 3-oxooctadecanoyl-CoA [endoplasmic reticulum membrane] + NADPH [endoplasmic reticulum membrane] + 3.1928e-07 prot_A0A0X8HST4 [cytoplasm] -> NADP(+) [endoplasmic reticulum membrane] + 3-hydroxyoctadecanoyl-CoA [endoplasmic reticulum membrane]
   Genes: IFA38 [A0A0X8HST4_9SACH]

71. B-hydroxyacyl-CoA dehydratase (trans-octadec-2-enoyl-CoA) (r_2170), EC 4.2.1.134
   3-hydroxyoctadecanoyl-CoA -> H2O + trans-octadec-2-enoyl-CoA  (endoplasmic reticulum membrane)
   Genes: PHS1 [A0A109UY94_9SACH]

72. trans-2-enoyl-CoA reductase (n-C18:0CoA) (r_2177), EC 1.3.1.93
   H+ + NADPH + trans-octadec-2-enoyl-CoA -> stearoyl-CoA + NADP(+)  (endoplasmic reticulum membrane)
   Genes: TSC13 [A0A109UX27_9SACH]

73. fatty-acid--CoA ligase (octadecanoate), ER membrane (reversible) (r_2198_REV), EC 6.2.1.3
   stearoyl-CoA + AMP + diphosphate -> CoA + ATP + stearate  (endoplasmic reticulum membrane)
   Genes: FAA4 [YMR246W] or AW171_hschr2408 [A0A120K110_9SACH]

74. fatty-acid--CoA ligase (octadecanoate), ER membrane (r_2198), EC 6.2.1.3
   CoA + ATP + stearate -> stearoyl-CoA + AMP + diphosphate  (endoplasmic reticulum membrane)
   Genes: FAA4 [YMR246W] or AW171_hschr2408 [A0A120K110_9SACH]

75. elongase II or III (3-oxoicosanoyl-CoA) (arm) (arm_r_2157)
   malonyl-CoA + H+ + stearoyl-CoA -> pmet_r_2157  (endoplasmic reticulum membrane)
   Genes: ELO2 [A0A120K1P1_9SACH] or ELO3 [A0A109UVV1_9SACH]

76. elongase II or III (3-oxoicosanoyl-CoA) (No1) (r_2157No1)
   0.00010288 prot_A0A120K1P1 [cytoplasm] + pmet_r_2157 [endoplasmic reticulum membrane] -> CO2 [endoplasmic reticulum membrane] + CoA [endoplasmic reticulum membrane] + 3-oxoicosanoyl-CoA [endoplasmic reticulum membrane]
   Genes: ELO2 [A0A120K1P1_9SACH]

77. B-ketoacyl-CoA reductase (3-hydroxyicosanoyl-CoA) (No1) (r_2164No1)
   H+ [endoplasmic reticulum membrane] + 3-oxoicosanoyl-CoA [endoplasmic reticulum membrane] + NADPH [endoplasmic reticulum membrane] + 3.1928e-07 prot_A0A0X8HST4 [cytoplasm] -> NADP(+) [endoplasmic reticulum membrane] + 3-hydroxyicosanoyl-CoA [endoplasmic reticulum membrane]
   Genes: IFA38 [A0A0X8HST4_9SACH]

78. B-hydroxyacyl-CoA dehydratase (trans-icos-2-enoyl-CoA) (r_2171), EC 4.2.1.134
   3-hydroxyicosanoyl-CoA -> H2O + trans-icos-2-enoyl-CoA  (endoplasmic reticulum membrane)
   Genes: PHS1 [A0A109UY94_9SACH]

79. trans-2-enoyl-CoA reductase (n-C20:0CoA) (r_2178), EC 1.3.1.93
   H+ + NADPH + trans-icos-2-enoyl-CoA -> icosanoyl-CoA + NADP(+)  (endoplasmic reticulum membrane)
   Genes: TSC13 [A0A109UX27_9SACH]

80. elongase II or III (3-oxodocosanoyl-CoA) (arm) (arm_r_2158)
   malonyl-CoA + H+ + icosanoyl-CoA -> pmet_r_2158  (endoplasmic reticulum membrane)
   Genes: ELO2 [A0A120K1P1_9SACH] or ELO3 [A0A109UVV1_9SACH]

81. elongase II or III (3-oxodocosanoyl-CoA) (No1) (r_2158No1)
   0.00010288 prot_A0A120K1P1 [cytoplasm] + pmet_r_2158 [endoplasmic reticulum membrane] -> CO2 [endoplasmic reticulum membrane] + CoA [endoplasmic reticulum membrane] + 3-oxodocosanoyl-CoA [endoplasmic reticulum membrane]
   Genes: ELO2 [A0A120K1P1_9SACH]

82. B-ketoacyl-CoA reductase (3-hydroxydocosanoyl-CoA) (No1) (r_2165No1)
   H+ [endoplasmic reticulum membrane] + 3-oxodocosanoyl-CoA [endoplasmic reticulum membrane] + NADPH [endoplasmic reticulum membrane] + 3.1928e-07 prot_A0A0X8HST4 [cytoplasm] -> NADP(+) [endoplasmic reticulum membrane] + 3-hydroxydocosanoyl-CoA [endoplasmic reticulum membrane]
   Genes: IFA38 [A0A0X8HST4_9SACH]

83. B-hydroxyacyl-CoA dehydratase (trans-docos-2-enoyl-CoA) (r_2172), EC 4.2.1.134
   3-hydroxydocosanoyl-CoA -> H2O + trans-docos-2-enoyl-CoA  (endoplasmic reticulum membrane)
   Genes: PHS1 [A0A109UY94_9SACH]

84. trans-2-enoyl-CoA reductase (n-C22:0CoA) (r_2179), EC 1.3.1.93
   H+ + NADPH + trans-docos-2-enoyl-CoA -> docosanoyl-CoA + NADP(+)  (endoplasmic reticulum membrane)
   Genes: TSC13 [A0A109UX27_9SACH]

85. elongase II or III (3-oxotetracosanoyl-CoA) (arm) (arm_r_2159)
   malonyl-CoA + H+ + docosanoyl-CoA -> pmet_r_2159  (endoplasmic reticulum membrane)
   Genes: ELO2 [A0A120K1P1_9SACH] or ELO3 [A0A109UVV1_9SACH]

86. elongase II or III (3-oxotetracosanoyl-CoA) (No1) (r_2159No1)
   0.00010288 prot_A0A120K1P1 [cytoplasm] + pmet_r_2159 [endoplasmic reticulum membrane] -> CO2 [endoplasmic reticulum membrane] + CoA [endoplasmic reticulum membrane] + 3-oxotetracosanoyl-CoA [endoplasmic reticulum membrane]
   Genes: ELO2 [A0A120K1P1_9SACH]

87. B-ketoacyl-CoA reductase (3-hydroxytetracosanoyl-CoA) (No1) (r_2166No1)
   H+ [endoplasmic reticulum membrane] + 3-oxotetracosanoyl-CoA [endoplasmic reticulum membrane] + NADPH [endoplasmic reticulum membrane] + 3.1928e-07 prot_A0A0X8HST4 [cytoplasm] -> NADP(+) [endoplasmic reticulum membrane] + 3-hydroxytetracosanoyl-CoA [endoplasmic reticulum membrane]
   Genes: IFA38 [A0A0X8HST4_9SACH]

88. B-hydroxyacyl-CoA dehydratase (trans-tetracos-2-enoyl-CoA) (r_2173), EC 4.2.1.134
   3-hydroxytetracosanoyl-CoA -> H2O + trans-tetracos-2-enoyl-CoA  (endoplasmic reticulum membrane)
   Genes: PHS1 [A0A109UY94_9SACH]

89. trans-2-enoyl-CoA reductase (n-C24:0CoA) (r_2180), EC 1.3.1.93
   H+ + NADPH + trans-tetracos-2-enoyl-CoA -> tetracosanoyl-CoA + NADP(+)  (endoplasmic reticulum membrane)
   Genes: TSC13 [A0A109UX27_9SACH]

90. elongase III (3-oxohexacosanoyl-CoA) (No1) (r_2160No1)
   malonyl-CoA [endoplasmic reticulum membrane] + H+ [endoplasmic reticulum membrane] + tetracosanoyl-CoA [endoplasmic reticulum membrane] + 0.00010288 prot_A0A109UVV1 [cytoplasm] -> CO2 [endoplasmic reticulum membrane] + CoA [endoplasmic reticulum membrane] + 3-oxohexacosanoyl-CoA [endoplasmic reticulum membrane]
   Genes: ELO3 [A0A109UVV1_9SACH]

91. B-ketoacyl-CoA reductase ((S)-3-hydroxyhexacosanoyl-CoA) (No1) (r_2167No1)
   H+ [endoplasmic reticulum membrane] + 3-oxohexacosanoyl-CoA [endoplasmic reticulum membrane] + NADPH [endoplasmic reticulum membrane] + 3.1928e-07 prot_A0A0X8HST4 [cytoplasm] -> NADP(+) [endoplasmic reticulum membrane] + (S)-3-hydroxyhexacosanoyl-CoA [endoplasmic reticulum membrane]
   Genes: IFA38 [A0A0X8HST4_9SACH]

92. B-hydroxyacyl-CoA dehydratase (trans-hexacos-2-enoyl-CoA) (r_2174), EC 4.2.1.134
   (S)-3-hydroxyhexacosanoyl-CoA -> H2O + trans-hexacos-2-enoyl-CoA  (endoplasmic reticulum membrane)
   Genes: PHS1 [A0A109UY94_9SACH]

93. trans-2-enoyl-CoA reductase (n-C26:0CoA) (r_2181), EC 1.3.1.93
   H+ + NADPH + trans-hexacos-2-enoyl-CoA -> NADP(+) + hexacosanoyl-CoA  (endoplasmic reticulum membrane)
   Genes: TSC13 [A0A109UX27_9SACH]

94. B-hydroxyacyl-CoA dehydratase (trans-hexacos-2-enoyl-CoA) (reversible) (r_2174_REV), EC 4.2.1.134
   H2O + trans-hexacos-2-enoyl-CoA -> (S)-3-hydroxyhexacosanoyl-CoA  (endoplasmic reticulum membrane)
   Genes: PHS1 [A0A109UY94_9SACH]

95. B-hydroxyacyl-CoA dehydratase (trans-tetracos-2-enoyl-CoA) (reversible) (r_2173_REV), EC 4.2.1.134
   H2O + trans-tetracos-2-enoyl-CoA -> 3-hydroxytetracosanoyl-CoA  (endoplasmic reticulum membrane)
   Genes: PHS1 [A0A109UY94_9SACH]

96. elongase II or III (3-oxotetracosanoyl-CoA) (No2) (r_2159No2)
   0.00010288 prot_A0A109UVV1 [cytoplasm] + pmet_r_2159 [endoplasmic reticulum membrane] -> CO2 [endoplasmic reticulum membrane] + CoA [endoplasmic reticulum membrane] + 3-oxotetracosanoyl-CoA [endoplasmic reticulum membrane]
   Genes: ELO3 [A0A109UVV1_9SACH]

97. B-hydroxyacyl-CoA dehydratase (trans-docos-2-enoyl-CoA) (reversible) (r_2172_REV), EC 4.2.1.134
   H2O + trans-docos-2-enoyl-CoA -> 3-hydroxydocosanoyl-CoA  (endoplasmic reticulum membrane)
   Genes: PHS1 [A0A109UY94_9SACH]

98. elongase II or III (3-oxodocosanoyl-CoA) (No2) (r_2158No2)
   0.00010288 prot_A0A109UVV1 [cytoplasm] + pmet_r_2158 [endoplasmic reticulum membrane] -> CO2 [endoplasmic reticulum membrane] + CoA [endoplasmic reticulum membrane] + 3-oxodocosanoyl-CoA [endoplasmic reticulum membrane]
   Genes: ELO3 [A0A109UVV1_9SACH]

99. B-hydroxyacyl-CoA dehydratase (trans-icos-2-enoyl-CoA) (reversible) (r_2171_REV), EC 4.2.1.134
   H2O + trans-icos-2-enoyl-CoA -> 3-hydroxyicosanoyl-CoA  (endoplasmic reticulum membrane)
   Genes: PHS1 [A0A109UY94_9SACH]

100. elongase II or III (3-oxoicosanoyl-CoA) (No2) (r_2157No2)
   pmet_r_2157 [endoplasmic reticulum membrane] + 0.00010288 prot_A0A109UVV1 [cytoplasm] -> CO2 [endoplasmic reticulum membrane] + CoA [endoplasmic reticulum membrane] + 3-oxoicosanoyl-CoA [endoplasmic reticulum membrane]
   Genes: ELO3 [A0A109UVV1_9SACH]

101. stearoyl-CoA desaturase (n-C18:0CoA -> n-C18:1CoA), ER membrane (No1) (r_2183No1)
   H+ [endoplasmic reticulum membrane] + stearoyl-CoA [endoplasmic reticulum membrane] + oxygen [endoplasmic reticulum membrane] + NADH [endoplasmic reticulum membrane] + 0.00079365 prot_A0A109UYU0 [cytoplasm] -> 2 H2O [endoplasmic reticulum membrane] + NAD [endoplasmic reticulum membrane] + oleoyl-CoA [endoplasmic reticulum membrane]
   Genes: OLE1 [A0A109UYU0_9SACH]

102. fatty-acid--CoA ligase (octadecenoate), ER membrane (reversible) (r_2199_REV), EC 6.2.1.3
   oleoyl-CoA + AMP + diphosphate -> CoA + ATP + oleate  (endoplasmic reticulum membrane)
   Genes: FAA4 [YMR246W] or AW171_hschr2408 [A0A120K110_9SACH]

103. fatty-acid--CoA ligase (octadecenoate), ER membrane (r_2199), EC 6.2.1.3
   CoA + ATP + oleate -> oleoyl-CoA + AMP + diphosphate  (endoplasmic reticulum membrane)
   Genes: FAA4 [YMR246W] or AW171_hschr2408 [A0A120K110_9SACH]

104. B-hydroxyacyl-CoA dehydratase (trans-octadec-2-enoyl-CoA) (reversible) (r_2170_REV), EC 4.2.1.134
   H2O + trans-octadec-2-enoyl-CoA -> 3-hydroxyoctadecanoyl-CoA  (endoplasmic reticulum membrane)
   Genes: PHS1 [A0A109UY94_9SACH]

105. palmitoyl-CoA desaturase (n-C16:0CoA -> n-C16:1CoA), ER membrane (No1) (r_2182No1)
   H+ [endoplasmic reticulum membrane] + palmitoyl-CoA [endoplasmic reticulum membrane] + oxygen [endoplasmic reticulum membrane] + NADH [endoplasmic reticulum membrane] + 0.00055556 prot_A0A109UYU0 [cytoplasm] -> 2 H2O [endoplasmic reticulum membrane] + palmitoleoyl-CoA(4-) [endoplasmic reticulum membrane] + NAD [endoplasmic reticulum membrane]
   Genes: OLE1 [A0A109UYU0_9SACH]

106. fatty-acid--CoA ligase (hexadecenoate), ER membrane (reversible) (r_2197_REV), EC 6.2.1.3
   palmitoleoyl-CoA(4-) + AMP + diphosphate -> CoA + ATP + palmitoleate  (endoplasmic reticulum membrane)
   Genes: FAA4 [YMR246W] or AW171_hschr2408 [A0A120K110_9SACH]

107. fatty-acid--CoA ligase (hexadecenoate), ER membrane (r_2197), EC 6.2.1.3
   CoA + ATP + palmitoleate -> palmitoleoyl-CoA(4-) + AMP + diphosphate  (endoplasmic reticulum membrane)
   Genes: FAA4 [YMR246W] or AW171_hschr2408 [A0A120K110_9SACH]

108. B-hydroxyacyl-CoA dehydratase (trans-hexadec-2-enoyl-CoA) (reversible) (r_2169_REV), EC 4.2.1.134
   H2O + trans-hexadec-2-enoyl-CoA -> (S)-3-hydroxypalmitoyl-CoA  (endoplasmic reticulum membrane)
   Genes: PHS1 [A0A109UY94_9SACH]

109. acetyl-CoA C-acetyltransferase (r_0103), EC 2.3.1.9
   2 acetyl-CoA -> acetoacetyl-CoA + CoA  (cytoplasm)
   Genes: ERG10 [A0A0X8HRE7_9SACH]

110. acetyl-CoA C-acetyltransferase (reversible) (r_0103_REV), EC 2.3.1.9
   acetoacetyl-CoA + CoA -> 2 acetyl-CoA  (cytoplasm)
   Genes: ERG10 [A0A0X8HRE7_9SACH]

111. acetyl-CoA carboxylase, reaction (r_0109), EC 6.3.4.14
   acetyl-CoA + ATP + bicarbonate -> ADP + H+ + malonyl-CoA + phosphate  (cytoplasm)
   Genes: BPL1 [A0A0X8HRE8_9SACH] and ACC1 [A0A0X8HTX8_9SACH]

112. fatty-acyl-CoA synthase (n-C16:0CoA) (No1) (r_2140No1)
   acetyl-CoA + 21 H+ + 7 malonyl-CoA + 14 NADPH + 1.9444e-05 prot_A0A109UWK8 + 1.9444e-05 prot_A0A120K2F5 -> 7 CO2 + 7 CoA + 7 H2O + 14 NADP(+) + palmitoyl-CoA  (cytoplasm)
   Genes: FAS1 [A0A109UWK8_9SACH] and FAS2 [A0A120K2F5_9SACH]

113. fatty-acyl-CoA synthase (n-C18:0CoA) (No1) (r_2141No1)
   acetyl-CoA + 24 H+ + 8 malonyl-CoA + 16 NADPH + 2.2222e-05 prot_A0A109UWK8 + 2.2222e-05 prot_A0A120K2F5 -> 8 CO2 + 8 CoA + 8 H2O + 16 NADP(+) + stearoyl-CoA  (cytoplasm)
   Genes: FAS1 [A0A109UWK8_9SACH] and FAS2 [A0A120K2F5_9SACH]

114. acetyl-CoA C-acetyltransferase (r_0104), EC 2.3.1.9
   2 acetyl-CoA -> acetoacetyl-CoA + CoA  (mitochondrion)
   Genes: ERG10 [A0A0X8HRE7_9SACH]

115. acetyl-CoA C-acetyltransferase (reversible) (r_0104_REV), EC 2.3.1.9
   acetoacetyl-CoA + CoA -> 2 acetyl-CoA  (mitochondrion)
   Genes: ERG10 [A0A0X8HRE7_9SACH]

116. acetyl-Coa carboxylase (r_0108), EC 6.3.4.14, 6.4.1.2
   acetyl-CoA + ATP + bicarbonate -> ADP + H+ + malonyl-CoA + phosphate  (mitochondrion)
   Genes: HFA1 [YMR207C]

117. fatty-acid--CoA ligase (dodecanoate), ER membrane (r_2194), EC 6.2.1.3
   CoA + ATP + laurate -> lauroyl-CoA + AMP + diphosphate  (endoplasmic reticulum membrane)
   Genes: AW171_hschr2408 [A0A120K110_9SACH]

118. fatty-acid--CoA ligase (dodecanoate), ER membrane (reversible) (r_2194_REV), EC 6.2.1.3
   lauroyl-CoA + AMP + diphosphate -> CoA + ATP + laurate  (endoplasmic reticulum membrane)
   Genes: AW171_hschr2408 [A0A120K110_9SACH]

119. fatty-acid--CoA ligase (dodecanoate), lipid particle (r_2200), EC 6.2.1.3
   CoA + ATP + laurate -> diphosphate + AMP + lauroyl-CoA  (lipid particle)
   Genes: AW171_hschr2408 [A0A120K110_9SACH]

120. fatty-acid--CoA ligase (dodecanoate), lipid particle (reversible) (r_2200_REV), EC 6.2.1.3
   diphosphate + AMP + lauroyl-CoA -> CoA + ATP + laurate  (lipid particle)
   Genes: AW171_hschr2408 [A0A120K110_9SACH]

121. fatty-acid--CoA ligase (tetradecanoate), lipid particle (r_2201), EC 6.2.1.3
   CoA + ATP + myristate -> diphosphate + AMP + myristoyl-CoA  (lipid particle)
   Genes: FAA4 [YMR246W] or AW171_hschr2408 [A0A120K110_9SACH]

122. fatty-acid--CoA ligase (tetradecanoate), lipid particle (reversible) (r_2201_REV), EC 6.2.1.3
   diphosphate + AMP + myristoyl-CoA -> CoA + ATP + myristate  (lipid particle)
   Genes: FAA4 [YMR246W] or AW171_hschr2408 [A0A120K110_9SACH]

123. fatty-acid--CoA ligase (hexadecanoate), lipid particle (r_2202), EC 6.2.1.3
   CoA + ATP + palmitate -> diphosphate + AMP + palmitoyl-CoA  (lipid particle)
   Genes: FAA4 [YMR246W] or AW171_hschr2408 [A0A120K110_9SACH]

124. fatty-acid--CoA ligase (hexadecanoate), lipid particle (reversible) (r_2202_REV), EC 6.2.1.3
   diphosphate + AMP + palmitoyl-CoA -> CoA + ATP + palmitate  (lipid particle)
   Genes: FAA4 [YMR246W] or AW171_hschr2408 [A0A120K110_9SACH]

125. fatty-acid--CoA ligase (hexadecenoate), lipid particle (r_2203), EC 6.2.1.3
   CoA + ATP + palmitoleate -> diphosphate + AMP + palmitoleoyl-CoA(4-)  (lipid particle)
   Genes: FAA4 [YMR246W] or AW171_hschr2408 [A0A120K110_9SACH]

126. fatty-acid--CoA ligase (hexadecenoate), lipid particle (reversible) (r_2203_REV), EC 6.2.1.3
   diphosphate + AMP + palmitoleoyl-CoA(4-) -> CoA + ATP + palmitoleate  (lipid particle)
   Genes: FAA4 [YMR246W] or AW171_hschr2408 [A0A120K110_9SACH]

127. fatty-acid--CoA ligase (octadecanoate), lipid particle (r_2204), EC 6.2.1.3
   CoA + ATP + stearate -> diphosphate + AMP + stearoyl-CoA  (lipid particle)
   Genes: FAA4 [YMR246W] or AW171_hschr2408 [A0A120K110_9SACH]

128. fatty-acid--CoA ligase (octadecanoate), lipid particle (reversible) (r_2204_REV), EC 6.2.1.3
   diphosphate + AMP + stearoyl-CoA -> CoA + ATP + stearate  (lipid particle)
   Genes: FAA4 [YMR246W] or AW171_hschr2408 [A0A120K110_9SACH]

129. fatty-acid--CoA ligase (octadecenoate), lipid particle (r_2205), EC 6.2.1.3
   CoA + ATP + oleate -> diphosphate + AMP + oleoyl-CoA  (lipid particle)
   Genes: FAA4 [YMR246W] or AW171_hschr2408 [A0A120K110_9SACH]

130. fatty-acid--CoA ligase (octadecenoate), lipid particle (reversible) (r_2205_REV), EC 6.2.1.3
   diphosphate + AMP + oleoyl-CoA -> CoA + ATP + oleate  (lipid particle)
   Genes: FAA4 [YMR246W] or AW171_hschr2408 [A0A120K110_9SACH]

131. fatty-acid--CoA ligase (hexadecenoate), peroxisome (r_2206), EC 6.2.1.3
   ATP + CoA + palmitoleate -> AMP + diphosphate + palmitoleoyl-CoA(4-)  (peroxisome)
   Genes: FAA2 [A0A0X8HSS5_9SACH]

132. acyl-CoA oxidase (palmitoleoyl-CoA) (r_2242), EC 1.3.3.6
   oxygen + palmitoleoyl-CoA(4-) -> hydrogen peroxide + trans-2,cis-9-hexadecadienoyl-CoA  (peroxisome)
   Genes: POX1 [A0A0X8HW00_9SACH]

133. fatty-acid--CoA ligase (hexadecenoate), peroxisome (reversible) (r_2206_REV), EC 6.2.1.3
   AMP + diphosphate + palmitoleoyl-CoA(4-) -> ATP + CoA + palmitoleate  (peroxisome)
   Genes: FAA2 [A0A0X8HSS5_9SACH]

134. fatty-acid--CoA ligase (octadecenoate), peroxisome (r_2208), EC 6.2.1.3
   ATP + CoA + oleate -> AMP + diphosphate + oleoyl-CoA  (peroxisome)
   Genes: FAA2 [A0A0X8HSS5_9SACH]

135. acyl-CoA oxidase (oleoyl-CoA) (r_2245), EC 1.3.3.6
   oleoyl-CoA + oxygen -> hydrogen peroxide + trans-2,cis-9-octadecadienoyl-CoA  (peroxisome)
   Genes: POX1 [A0A0X8HW00_9SACH]

136. fatty-acid--CoA ligase (octadecenoate), peroxisome (reversible) (r_2208_REV), EC 6.2.1.3
   AMP + diphosphate + oleoyl-CoA -> ATP + CoA + oleate  (peroxisome)
   Genes: FAA2 [A0A0X8HSS5_9SACH]

137. fatty-acid--CoA ligase (arachidate), cell envelope (r_2209), EC 6.2.1.3
   ATP + CoA + arachidate -> AMP + diphosphate + icosanoyl-CoA  (cell envelope)
   Genes: FAA3 [YIL009W]

138. fatty-acid--CoA ligase (arachidate), cell envelope (reversible) (r_2209_REV), EC 6.2.1.3
   AMP + diphosphate + icosanoyl-CoA -> ATP + CoA + arachidate  (cell envelope)
   Genes: FAA3 [YIL009W]

139. fatty-acid--CoA ligase (behenate), cell envelope (r_2210), EC 6.2.1.3
   ATP + CoA + behenate -> AMP + diphosphate + docosanoyl-CoA  (cell envelope)
   Genes: FAA3 [YIL009W]

140. fatty-acid--CoA ligase (behenate), cell envelope (reversible) (r_2210_REV), EC 6.2.1.3
   AMP + diphosphate + docosanoyl-CoA -> ATP + CoA + behenate  (cell envelope)
   Genes: FAA3 [YIL009W]

141. fatty-acid--CoA ligase (lignoceric acid), cell envelope (r_2211), EC 6.2.1.3
   ATP + CoA + lignoceric acid -> AMP + diphosphate + tetracosanoyl-CoA  (cell envelope)
   Genes: FAA3 [YIL009W]

142. fatty-acid--CoA ligase (lignoceric acid), cell envelope (reversible) (r_2211_REV), EC 6.2.1.3
   AMP + diphosphate + tetracosanoyl-CoA -> ATP + CoA + lignoceric acid  (cell envelope)
   Genes: FAA3 [YIL009W]

143. fatty-acid--CoA ligase (cerotic acid), cell envelope (r_2212), EC 6.2.1.3
   ATP + CoA + cerotic acid -> AMP + diphosphate + hexacosanoyl-CoA  (cell envelope)
   Genes: FAA3 [YIL009W]

144. fatty-acid--CoA ligase (cerotic acid), cell envelope (reversible) (r_2212_REV), EC 6.2.1.3
   AMP + diphosphate + hexacosanoyl-CoA -> ATP + CoA + cerotic acid  (cell envelope)
   Genes: FAA3 [YIL009W]